Amino acid metabolism > biosynthesis > glutamate family > glutamate-derived amino acids > proline > main pathway
Tripterygium wilfordii, MapMan bin assignment (PLAZA 5.0)

Identifier: 4.1.1.1.4.1
Parent bin: Amino acid metabolism > biosynthesis > glutamate family > glutamate-derived amino acids > proline
Child terms with annotated genes: Amino acid metabolism > biosynthesis > glutamate family > glutamate-derived amino acids > proline > main pathway > pyrroline-5-carboxylate synthetase (3); Amino acid metabolism > biosynthesis > glutamate family > glutamate-derived amino acids > proline > main pathway > pyrroline-5-carboxylate reductase (1)

Amino acid metabolism > biosynthesis > glutamate family > glutamate-derived amino acids > proline > main pathway > pyrroline-5-carboxylate synthetase (3):
TWI23G0119, TWI59G0560, TWI74G1624

Amino acid metabolism > biosynthesis > glutamate family > glutamate-derived amino acids > proline > main pathway > pyrroline-5-carboxylate reductase (1):
- TWI53G1459
